Organism: Petunia axillaris
Source: MapMan bin assignment (PLAZA 5.0)

Genes assigned to this bin (1):
- Peaxi162Scf00060g00441

MapMan bin: Amino acid metabolism > biosynthesis > glutamate family > histidine > bifunctional phosphoribosyl-ATP diphosphatase and phosphoribosyl-AMP cyclohydrolase
Identifier: 4.1.1.2.3
Parent bin: Amino acid metabolism > biosynthesis > glutamate family > histidine
